DUMP biosynthesis in Thiocapsa rosea

Class: Pyrimidine metabolism. Proteins placed by automatic annotation (unreviewed entries).

Sub-pathway: dUMP from dCTP (dUTP route)
Step 1 of 2: dCTP deaminase (EC 3.5.4.13). Genes: dcd (BDD21_0903, A0A495V2K3)
  dCTP + H2O + H(+) = dUTP + NH4(+) [RHEA:22680]
Step 2 of 2: dUTP diphosphatase (EC 3.6.1.23). Genes: dut (BDD21_1585, A0A495V8U2)
  dUTP + H2O = dUMP + diphosphate + H(+) [RHEA:10248]
